Pathway: Pinene, camphor and geraniol degradation - Pedobacter endophyticus
KEGG pathway pex00907
Organism: Pedobacter endophyticus (Prokaryotes > Bacteria > Bacteroidota > Pedobacter)
Projected from a reference pathway through KEGG orthologs, so not all of it need apply to this organism.
Class: Metabolism > Metabolism of terpenoids and polyketides

[Reactions]
* 3-Hydroxy-3-(4-methylpent-3-en-1-yl)glutaryl-CoA => 7-Methyl-3-oxo-6-octenoyl-CoA. 3-Hydroxy-3-(4-methylpent-3-en-1-yl)glutaryl-CoA <=> 7-Methyl-3-oxo-6-octenoyl-CoA + Acetate (R08090, EC 4.1.3.4). Catalysed by hydroxymethylglutaryl-CoA lyase: IZT61_20440.
* 7-Methyl-3-oxo-6-octenoyl-CoA => 5-Methylhex-4-enoyl-CoA. 7-Methyl-3-oxo-6-octenoyl-CoA + CoA <=> 5-Methylhex-4-enoyl-CoA + Acetyl-CoA (R08091, EC 2.3.1.16). Catalysed by acetyl-CoA acyltransferase: IZT61_15950.
* 5-Methyl-3-oxo-4-hexenoyl-CoA => 3-Methylcrotonyl-CoA. 5-Methyl-3-oxo-4-hexenoyl-CoA + CoA <=> 3-Methylcrotonyl-CoA + Acetyl-CoA (R08095, EC 2.3.1.16). Catalysed by acetyl-CoA acyltransferase: IZT61_15950.
